# Cysteine and methionine metabolism - Anastrepha ludens (Mexican fruit fly)
KEGG pathway alud00270
Organism: Anastrepha ludens (Mexican fruit fly) (Eukaryotes > Animals > Insects > Diptera)
Projected from a reference pathway through KEGG orthologs, so not all of it need apply to this organism.
Class: Metabolism > Amino acid metabolism

[Methionine salvage pathway (module M00034, complete in this genome)]
Step 1: L-Methionine => S-Adenosyl-L-methionine. Orthophosphate + Diphosphate + S-Adenosyl-L-methionine <=> ATP + L-Methionine + H2O (R00177, EC 2.5.1.6). Catalysed by S-adenosylmethionine synthetase: Sam-S (128865099).
Step 2: S-Adenosyl-L-methionine => S-Adenosylmethioninamine. S-Adenosyl-L-methionine + H+ <=> S-Adenosylmethioninamine + CO2 (R00178, EC 4.1.1.50). Catalysed by S-adenosylmethionine decarboxylase: SamDC (128864047).
Step 3: S-Adenosylmethioninamine => 5'-Methylthioadenosine. S-Adenosylmethioninamine + Putrescine <=> 5'-Methylthioadenosine + Spermidine (R01920, EC 2.5.1.16). Catalysed by spermidine synthase: SpdS (128866572).
Step 4: 5'-Methylthioadenosine => 5-Methylthio-D-ribose. Reaction R01401. No gene is listed for this step.
Step 5: 5-Methylthio-D-ribose => S-Methyl-5-thio-D-ribose 1-phosphate. Reaction R04143. No gene is listed for this step.
- Alternative to steps 4-5: 5'-Methylthioadenosine => S-Methyl-5-thio-D-ribose 1-phosphate. 5'-Methylthioadenosine + Orthophosphate <=> Adenine + S-Methyl-5-thio-D-ribose 1-phosphate (R01402, EC 2.4.2.28). Catalysed by 5'-methylthioadenosine phosphorylase: 128866601, 128868211.
Step 6: S-Methyl-5-thio-D-ribose 1-phosphate <=> S-Methyl-5-thio-D-ribulose 1-phosphate (R04420, EC 5.3.1.23). Catalysed by methylthioribose-1-phosphate isomerase: 128855711.
Step 7: S-Methyl-5-thio-D-ribulose 1-phosphate => 2,3-Diketo-5-methylthiopentyl-1-phosphate. S-Methyl-5-thio-D-ribulose 1-phosphate <=> 2,3-Diketo-5-methylthiopentyl-1-phosphate + H2O (R07392, EC 4.2.1.109). Catalysed by methylthioribulose-1-phosphate dehydratase: 128866160.
Step 8: 2,3-Diketo-5-methylthiopentyl-1-phosphate => 2-Hydroxy-3-keto-5-methylthiopentenyl-1-phosphate. Reaction R07393. No gene is listed for this step.
Step 9: 2-Hydroxy-3-keto-5-methylthiopentenyl-1-phosphate => 1,2-Dihydroxy-5-(methylthio)pent-1-en-3-one. Reaction R07394. No gene is listed for this step.
- Alternative to steps 8-9: 2,3-Diketo-5-methylthiopentyl-1-phosphate => 1,2-Dihydroxy-5-(methylthio)pent-1-en-3-one. 2,3-Diketo-5-methylthiopentyl-1-phosphate + H2O <=> 1,2-Dihydroxy-5-(methylthio)pent-1-en-3-one + Orthophosphate (R07395, EC 3.1.3.77). Catalysed by enolase-phosphatase E1: Enoph (128871747).
Step 10: 1,2-Dihydroxy-5-(methylthio)pent-1-en-3-one => 4-Methylthio-2-oxobutanoic acid. 1,2-Dihydroxy-5-(methylthio)pent-1-en-3-one + Oxygen <=> 4-Methylthio-2-oxobutanoic acid + Formate (R07364, EC 1.13.11.54). Catalysed by 1,2-dihydroxy-3-keto-5-methylthiopentene dioxygenase: Adi1 (128861181).
Step 11: 4-Methylthio-2-oxobutanoic acid => L-Methionine. 4-Methylthio-2-oxobutanoic acid + L-Glutamate <=> L-Methionine + 2-Oxoglutarate (R07396, EC 2.6.1.5). Catalysed by tyrosine aminotransferase: Tat (128857140).

[Methionine degradation (module M00035, complete in this genome)]
Step 1: L-Methionine => S-Adenosyl-L-methionine. Reaction R00177 (Sam-S), as in step 1 of module M00034.
Step 2: S-Adenosyl-L-methionine => S-Adenosyl-L-homocysteine. Reaction R04858. No gene is listed for this step.
Step 3: S-Adenosyl-L-homocysteine => L-Homocysteine. S-Adenosyl-L-homocysteine + H2O <=> Adenosine + L-Homocysteine (R00192, EC 3.13.2.1). Catalysed by adenosylhomocysteinase: Ahcy (128857007), AhcyL1 (128860278), 128871928.
Step 4: L-Serine + L-Homocysteine => L-Cystathionine. L-Serine + L-Homocysteine <=> L-Cystathionine + H2O (R01290, EC 4.2.1.22). Catalysed by cystathionine beta-synthase: 128857950.

[Further reactions]
- L-Cystathionine => L-Homocysteine. L-Cystathionine + H2O <=> L-Homocysteine + Ammonia + Pyruvate (R01286, EC 4.4.1.13). Catalysed by kynurenine---oxoglutarate transaminase / cysteine-S-conjugate beta-lyase / glutamine---phenylpyruvate transaminase: Kyat (128871647).
- L-Cystathionine <=> L-Cysteine. L-Cystathionine + H2O <=> L-Cysteine + Ammonia + 2-Oxobutanoate (R01001, EC 4.4.1.1). Catalysed by cystathionine gamma-lyase: Cth (128858564).
- S-Adenosyl-L-methionine => S-Adenosyl-L-homocysteine. S-Adenosyl-L-methionine + Glycine <=> S-Adenosyl-L-homocysteine + Sarcosine (R00367, EC 2.1.1.20). Catalysed by glycine N-methyltransferase: 128866942.
- S-Adenosylmethioninamine => 5'-Methylthioadenosine. S-Adenosylmethioninamine + Spermidine <=> 5'-Methylthioadenosine + Spermine (R02869, EC 2.5.1.22). Catalysed by spermine synthase: Sms (128860519).
- 1,2-Dihydroxy-5-(methylthio)pent-1-en-3-one => 3-(Methylthio)propanoate. 1,2-Dihydroxy-5-(methylthio)pent-1-en-3-one + Oxygen <=> 3-(Methylthio)propanoate + Formate + CO (R07363, EC 1.13.11.53). Catalysed by 1,2-dihydroxy-3-keto-5-methylthiopentene dioxygenase: Adi1.
- L-Homocysteine => L-Methionine. S-Methyl-L-methionine + L-Homocysteine <=> 2 L-Methionine (R11063, EC 2.1.1.10). Catalysed by homocysteine S-methyltransferase: 128863322.
- 2-Oxobutanoate <=> (S)-2-Aminobutanoate. (S)-2-Aminobutanoate + 2-Oxoglutarate <=> 2-Oxobutanoate + L-Glutamate (R10991, EC 2.6.1.42). Catalysed by branched-chain amino acid aminotransferase: Bcat (128858043).
- (S)-2-Aminobutanoate => gamma-L-Glutamyl-L-2-aminobutyrate. ATP + L-Glutamate + (S)-2-Aminobutanoate <=> ADP + Orthophosphate + gamma-L-Glutamyl-L-2-aminobutyrate (R10993, EC 6.3.2.2). Catalysed by glutamate---cysteine ligase catalytic subunit: Gclc (128858046); glutamate---cysteine ligase regulatory subunit: Gclm (128855504).
- gamma-L-Glutamyl-L-2-aminobutyrate => Ophthalmate. ATP + gamma-L-Glutamyl-L-2-aminobutyrate + Glycine <=> ADP + Orthophosphate + Ophthalmate (R10994, EC 6.3.2.3). Catalysed by glutathione synthase: 128858531.
- 2-Oxobutanoate <=> (S)-2-Aminobutanoate. L-Alanine + 2-Oxobutanoate <=> Pyruvate + (S)-2-Aminobutanoate (R10992, EC 2.6.1.44). Catalysed by alanine-glyoxylate transaminase / (R)-3-amino-2-methylpropionate-pyruvate transaminase: 128860585.
- L-Cysteine <=> Pyruvate. L-Cysteine + H2O <=> Hydrogen sulfide + Pyruvate + Ammonia (R00782, EC 4.4.1.1, 4.4.1.13). Catalysed by kynurenine---oxoglutarate transaminase / cysteine-S-conjugate beta-lyase / glutamine---phenylpyruvate transaminase: Kyat; cystathionine gamma-lyase: Cth.
- L-Cysteine => 3-Sulfino-L-alanine. L-Cysteine + Oxygen <=> 3-Sulfino-L-alanine (R00893, EC 1.13.11.20). Catalysed by cysteine dioxygenase: 128866191.
- 3-Sulfino-L-alanine => 3-Sulfinylpyruvate. 3-Sulfino-L-alanine + 2-Oxoglutarate <=> 3-Sulfinylpyruvate + L-Glutamate (R02619, EC 2.6.1.1). Catalysed by aspartate aminotransferase, cytoplasmic: Got1 (128862508); aspartate aminotransferase, mitochondrial: 128865364, 128865365.
- Mercaptopyruvate => 3-Mercaptolactate. 3-Mercaptolactate + NAD+ <=> Mercaptopyruvate + NADH + H+ (R03104, EC 1.1.1.27). Catalysed by L-lactate dehydrogenase: 128861835, 128862393.
- L-Cysteine <=> Mercaptopyruvate. L-Cysteine + 2-Oxoglutarate <=> Mercaptopyruvate + Glutamate (R00896, EC 2.6.1.1). Catalysed by aspartate aminotransferase, cytoplasmic: Got1; aspartate aminotransferase, mitochondrial: 128865364, 128865365.
- L-Cysteate <=> 3-Sulfopyruvate. L-Cysteate + 2-Oxoglutarate <=> 3-Sulfopyruvate + L-Glutamate (R02433, EC 2.6.1.1). Catalysed by aspartate aminotransferase, cytoplasmic: Got1; aspartate aminotransferase, mitochondrial: 128865364, 128865365.
- L-Cystine => Thiocysteine. L-Cystine + H2O <=> Pyruvate + Ammonia + Thiocysteine (R02408, EC 4.4.1.1, 4.4.1.13). Catalysed by kynurenine---oxoglutarate transaminase / cysteine-S-conjugate beta-lyase / glutamine---phenylpyruvate transaminase: Kyat; cystathionine gamma-lyase: Cth.
- O-Phospho-L-serine <=> 3-Phosphonooxypyruvate. O-Phospho-L-serine + 2-Oxoglutarate <=> 3-Phosphonooxypyruvate + L-Glutamate (R04173, EC 2.6.1.52). Catalysed by phosphoserine aminotransferase: 128855532.
- 3-Phosphonooxypyruvate <=> 3-Phospho-D-glycerate. 3-Phospho-D-glycerate + NAD+ <=> 3-Phosphonooxypyruvate + NADH + H+ (R01513, EC 1.1.1.95). Catalysed by D-3-phosphoglycerate dehydrogenase / 2-oxoglutarate reductase: 128860075.
- (2R)-3-Sulfolactate <=> 3-Sulfopyruvate. (2R)-3-Sulfolactate + NAD+ <=> 3-Sulfopyruvate + NADH + H+ (R07136, EC 1.1.1.37). Catalysed by malate dehydrogenase: Mdh1 (128862960), 128863351; malate dehydrogenase: Mdh2 (128862829), 128863831, 128864233.

[Modules complete in this genome]
- Methionine degradation (M00035)
- Methionine salvage pathway (M00034)
- Cysteine biosynthesis, homocysteine + serine => cysteine (M00338)
